Organism: Agrobacterium deltaense NCPPB 1641. Proteins placed by automatic annotation (unreviewed entries).

Sub-pathway: heme O from protoheme
Step 1 of 1: heme o synthase (EC 2.5.1.141). Genes: coxE (AGR7A_Cc260014, A0A1S7TNA6)
  heme b + (2E,6E)-farnesyl diphosphate + H2O = Fe(II)-heme o + diphosphate [RHEA:28070]

Pathway: heme O biosynthesis (porphyrin-containing compound metabolism) in Agrobacterium deltaense NCPPB 1641.
